(R)-noradrenaline biosynthesis in Strigops habroptila

Class: Catecholamine biosynthesis. Proteins placed by automatic annotation (unreviewed entries).

Sub-pathway: (R)-noradrenaline from dopamine
Step 1 of 1: dopamine beta-monooxygenase (EC 1.14.17.1). Genes: DBH (A0A672UGS6)
  dopamine + 2 L-ascorbate + O2 = (R)-noradrenaline + 2 monodehydro-L-ascorbate radical + H2O [RHEA:19117]
